A KEGG organism pathway
Organism: Marnyiella aurantia (Prokaryotes > Bacteria > Bacteroidota > Marnyiella)
The steps and any description are KEGG's general ones. This genome's genes are matched to them by orthology.
Only part of this genome's gene assignments is listed here.

Reactions:
* O-Acetyl-L-serine + Hydrogen sulfide => L-Cysteine. O-Acetyl-L-serine + Hydrogen sulfide <=> L-Cysteine + Acetate (R00897, EC 2.5.1.47). Catalysed by cysteine synthase: cysK (H1R16_00235).

The pathway described above: Sulfur metabolism - Marnyiella aurantia
KEGG pathway cbau00920
Class: Metabolism > Energy metabolism

Modules complete in this genome:
* Cysteine biosynthesis, serine => cysteine (M00021)
